AGORA2 Prevotella buccae D17: CoA synthesis
Organism: Prevotella buccae D17
12 reactions and 12 genes.
Reactions are grouped by the subsystem they have in other AGORA2 strains.

- apoprotein + CoA => acyl carrier protein + H+ + adenosine 3,5-bismonophosphate(4-) in the cytoplasm. acyl-carrier protein synthase (EC 2.7.8.7), encoded by HMPREF0649_RS02950 or WP_039857233.1.
- ATP + pantetheine <=> ADP + H+ + Pantetheine 4-phosphate in the cytoplasm. ATP:Pantothenate 4-Phosphotransferase (EC 2.7.1.33), encoded by 575611.3.1297_8.peg.
- ATP + H+ + Pantetheine 4-phosphate => Dephospho-CoA + Diphosphate in the cytoplasm. Phosphopantetheine Adenylyltransferase (Ec 2.7.7.3), encoded by 575611.3.911_15.peg.
- ATP + Dephospho-CoA => ADP + CoA + H+ in the cytoplasm. Dephospho Coenzyme A Kinase (EC 2.7.1.24), encoded by 575611.3.2164_12.peg.
- 2-Dehydropantoate <=> 3-methyl-2-oxobutanoate + formaldehyde in the cytoplasm. 2 dehydropantoate formaldehyde lyase 3 methyl 2 oxobutanoate forming, encoded by HMPREF0649_RS05595 or HMPREF0649_RS05705.
- 3-methyl-2-oxobutanoate + H2O + 5,10-Methylenetetrahydrofolate => 2-Dehydropantoate + 5,6,7,8-Tetrahydrofolate in the cytoplasm. 3-methyl-2-oxobutanoate hydroxymethyltransferase (EC 2.1.2.11), encoded by 575611.3.471.peg.
- 2-Dehydropantoate + H+ + NADPH => NADP+ + (R)-Pantoate in the cytoplasm. 2-dehydropantoate 2-reductase (EC 1.1.1.169), encoded by 575611.3.2680.peg.
- beta-alanine + ATP + (R)-Pantoate => AMP + H+ + (R)-Pantothenate + Diphosphate in the cytoplasm. pantothenate synthase (EC 6.3.2.1), encoded by 575611.3.2256.peg.
- ATP + (R)-Pantothenate => D-4-Phosphopantothenate + ADP + H+ in the cytoplasm. Pantothenate Kinase (EC 2.7.1.33), encoded by 575611.3.1297_8.peg.
- D-4-Phosphopantothenate + ATP + L-cysteine => N-((R)-4-Phosphopantothenoyl)-L-cysteine + AMP + H+ + Diphosphate in the cytoplasm. Phosphopantothenate-Cysteine Ligase (EC 6.3.2.-, 6.3.2.5), encoded by HMPREF0649_RS08720.
- N-((R)-4-Phosphopantothenoyl)-L-cysteine + H+ => CO2 + Pantetheine 4-phosphate in the cytoplasm. Phosphopantothenoylcysteine Decarboxylase (EC 4.1.1.36), encoded by 575611.3.1749.peg.
- D-4-Phosphopantothenate + CTP + L-cysteine => N-((R)-4-Phosphopantothenoyl)-L-cysteine + CMP + H+ + Diphosphate in the cytoplasm. (R)-4-Phosphopantothenate:L-Cysteine Ligase Ec:6.3.2.5, encoded by 575611.3.1749.peg.

Genes: HMPREF0649_RS05595, HMPREF0649_RS05705, HMPREF0649_RS02950, WP_039857233.1, 575611.3.2164_12.peg, 575611.3.2680.peg, 575611.3.471.peg, 575611.3.2256.peg, 575611.3.1297_8.peg, 575611.3.1749.peg, HMPREF0649_RS08720, 575611.3.911_15.peg